Organism: Solanum tuberosum
Source: MapMan bin assignment (Mercator4 v7, UniTato)

Genes assigned to this bin (2):
- Soltu.DM.07G012200
- Soltu.DM.12G025980

MapMan bin: 16 > 1 > 4 > 5 > 3
Identifier: 16.1.4.5.3
Parent bin: RNA homeostasis > mRNA degradation > Exosome RNA surveillance complex > SKI cytoplasmic regulation complex
